Glycolysis / Gluconeogenesis in Dickeya zeae (strain Ech1591)
Subsystem of Path2Models BMID000000140652, a genome-scale metabolic model of Dickeya zeae (strain Ech1591). It holds 46 reactions and 70 genes.
The model assigns no subsystems; reactions are grouped by the KEGG pathway of their KEGG reaction, so a group may be only a fragment of its pathway. Arrows are two-way because the pipeline did not curate directions.

1. D-fructose-1,6-bisphosphate D-glyceraldehyde-3-phosphate-lyase (glycerone-phosphate-forming), EC 4.1.2.13
   D-fructofuranose 1,6-bisphosphate(4-) <=> D-glyceraldehyde 3-phosphate + glycerone phosphate  (intracellular)
   Genes: fbaA or MetaCyc_GJ85_533_MONOMER

2. D-glyceraldehyde-3-phosphate:NAD+ oxidoreductase (phosphorylating), EC 1.2.1.12, 1.2.1.13, 1.2.1.59
   H(+) + NADH(2-) + 3-phosphonato-D-glyceroyl phosphate(4-) <=> D-glyceraldehyde 3-phosphate + NAD(+) + phosphate  (intracellular)
   Genes: gapA or MetaCyc_GJ85_2269_MONOMER

3. D-glyceraldehyde-3-phosphate aldose-ketose-isomerase, EC 5.3.1.1
   glycerone phosphate <=> D-glyceraldehyde 3-phosphate  (intracellular)
   Genes: tpiA or MetaCyc_GJ85_103_MONOMER

4. D-glyceraldehyde-3-phosphate:NADP+ oxidoreductase (phosphorylating), EC 1.2.1.13, 1.2.1.59
   H(+) + 3-phosphonato-D-glyceroyl phosphate(4-) + NADPH <=> NADP(+) + D-glyceraldehyde 3-phosphate + phosphate  (intracellular)
   Genes: gapA

5. D-glyceraldehyde-3-phosphate:ferredoxin oxidoreductase, EC 1.2.7.5, 1.2.7.6
   2 H(+) + 3-phospho-D-glycerate + 2 reduced ferredoxin <=> 2 oxidized ferredoxin + H2O + D-glyceraldehyde 3-phosphate  (intracellular)

6. pyruvate:ferredoxin 2-oxidoreductase (CoA-acetylating), EC 1.2.7.-, 1.2.7.1
   H(+) + CO(2) + reduced ferredoxin + acetyl-CoA(4-) <=> CoA + oxidized ferredoxin + pyruvate  (intracellular)
   Genes: aceE or aceF or lpdA or pflB or nifJ or MetaCyc_GJ85_3427_MONOMER

7. pyruvate:thiamin diphosphate acetaldehydetransferase (decarboxylating), EC 1.2.4.1, 2.2.1.6, 4.1.1.1
   H(+) + H(+) + pyruvate + Thiamine diphosphate <=> CO(2) + 2-Hydroxyethyl-ThPP  (intracellular)
   Genes: aceE or ilvG or ilvM or ilvN or ilvB or ilvI or ilvN or alsS or aceF or lpdA or MetaCyc_GJ85_653_MONOMER

8. R03270, EC 1.2.4.1
   H(+) + [Dihydrolipoyllysine-residue acetyltransferase] S-acetyldihydrolipoyllysine + Thiamine diphosphate <=> 2-Hydroxyethyl-ThPP + Enzyme N6-(lipoyl)lysine  (intracellular)
   Genes: aceE or aceF or lpdA

9. enzyme N6-(dihydrolipoyl)lysine:NAD+ oxidoreductase, EC 1.8.1.4
   H(+) + NADH(2-) + Enzyme N6-(lipoyl)lysine <=> dihydrolipoylprotein + NAD(+)  (intracellular)
   Genes: lpdA or odhB or sucA or aceE or aceF

10. acetyl-CoA:enzyme N6-(dihydrolipoyl)lysine S-acetyltransferase, EC 2.3.1.12
   dihydrolipoylprotein + acetyl-CoA(4-) <=> CoA + [Dihydrolipoyllysine-residue acetyltransferase] S-acetyldihydrolipoyllysine  (intracellular)
   Genes: aceF or aceE or lpdA

11. ethanol:NAD+ oxidoreductase, EC 1.1.1.1, 1.1.1.6, 1.1.1.71, 1.1.1.78
   H(+) + NADH(2-) + acetaldehyde <=> ethanol + NAD(+)  (intracellular)
   Genes: yiaY or adhE or DD1591_RS11990 or MetaCyc_GJ85_2250_MONOMER

12. Ethanol:NADP+ oxidoreductase, EC 1.1.1.1, 1.1.1.184, 1.1.1.191, 1.1.1.2, 1.1.1.21, 1.1.1.215, 1.1.1.263, 1.1.1.265, 1.1.1.283, 1.1.1.71, 1.1.1.72, 1.1.1.79, 1.1.1.91
   H(+) + NADPH + acetaldehyde <=> ethanol + NADP(+)  (intracellular)
   Genes: yiaY or adhE or DD1591_RS11990

13. ethanol:cytochrome c oxidoreductase, EC 1.1.2.8
   2 H(+) + 2 ferrocytochrome c + acetaldehyde <=> 2 ferricytochrome c + ethanol  (intracellular)
   Genes: yiaY or adhE or DD1591_RS11990

14. ethanol:cytochrome c oxidoreductase, EC 1.1.2.7
   2 H(+) + 2 a reduced cytochrome cL + acetaldehyde <=> ethanol + 2 Cytochrome cL  (intracellular)
   Genes: yiaY or adhE or DD1591_RS11990

15. (S)-Lactate:NAD+ oxidoreductase, EC 1.1.1.27
   H(+) + NADH(2-) + pyruvate <=> (S)-lactate + NAD(+)  (intracellular)
   Genes: MetaCyc_GJ85_1683_MONOMER

16. Acetaldehyde:NAD+ oxidoreductase, EC 1.17.1.4, 1.2.1.18, 1.2.1.19, 1.2.1.21, 1.2.1.22, 1.2.1.24, 1.2.1.28, 1.2.1.3, 1.2.1.31, 1.2.1.32, 1.2.1.36, 1.2.1.39, 1.2.1.41, 1.2.1.46, 1.2.1.47, 1.2.1.48, 1.2.1.5, 1.2.1.69, 1.2.1.8, 1.5.1.12
   H2O + acetaldehyde + NAD(+) <=> 2 H(+) + NADH(2-) + acetate  (intracellular)
   Genes: MetaCyc_GJ85_990_MONOMER or MetaCyc_GJ85_1396_MONOMER or MetaCyc_GJ85_3575_MONOMER

17. Acetate:CoA ligase (AMP-forming), EC 6.2.1.1
   diphosphate(3-) + AMP + acetyl-CoA(4-) <=> CoA + acetate + ATP  (intracellular)
   Genes: acs or MetaCyc_GJ85_3447_MONOMER

18. Acetate:CoA ligase (ADP-forming), EC 6.2.1.13
   CoA + acetate + ATP <=> acetyl-CoA(4-) + ADP + phosphate  (intracellular)
   Genes: acs or MetaCyc_GJ85_3447_MONOMER

19. ATP:oxaloacetate carboxy-lyase (transphosphorylating;phosphoenolpyruvate-forming), EC 4.1.1.49
   CO(2) + ADP + phosphoenolpyruvate <=> ATP + oxaloacetate  (intracellular)
   Genes: pckA or ppc or MetaCyc_GJ85_257_MONOMER

20. GTP:oxaloacetate carboxy-lyase (adding GTP;phosphoenolpyruvate-forming), EC 4.1.1.32
   H(+) + oxaloacetate + GTP <=> CO(2) + GDP(2-) + phosphoenolpyruvate  (intracellular)
   Genes: pckA or ppc

21. ITP:oxaloacetate carboxy-lyase (adding ITP; phosphoenolpyruvate-forming), EC 4.1.1.32, 4.1.1.49
   H(+) + CO(2) + phosphoenolpyruvate + IDP <=> ITP(3-) + oxaloacetate  (intracellular)
   Genes: pckA or ppc

22. ATP:pyruvate 2-O-phosphotransferase, EC 2.7.1.40
   pyruvate + ATP <=> H(+) + ADP + phosphoenolpyruvate  (intracellular)
   Genes: pykF or pyk or ndk or ppsA or MetaCyc_GJ85_1753_MONOMER or MetaCyc_GJ85_2300_MONOMER

23. 2-phospho-D-glycerate hydro-lyase (phosphoenolpyruvate-forming), EC 4.2.1.11
   H2O + phosphoenolpyruvate <=> 2-phospho-D-glycerate  (intracellular)
   Genes: eno or MetaCyc_GJ85_837_MONOMER

24. 2-Phospho-D-glycerate 2,3-phosphomutase, EC 5.4.2.1, 5.4.2.4
   3-phospho-D-glycerate <=> 2-phospho-D-glycerate  (intracellular)
   Genes: gpmB or gpmA or MetaCyc_GJ85_547_MONOMER

25. ATP:D-fructose-6-phosphate 1-phosphotransferase, EC 2.7.1.11
   H(+) + D-fructofuranose 1,6-bisphosphate(4-) + ADP <=> ATP + beta-D-fructofuranose 6-phosphate(2-)  (intracellular)
   Genes: pfkA or glpX or fbp or MetaCyc_GJ85_4114_MONOMER

26. D-Fructose-1,6-bisphosphate 1-phosphohydrolase, EC 3.1.3.11
   H2O + D-fructofuranose 1,6-bisphosphate(4-) <=> beta-D-fructofuranose 6-phosphate(2-) + phosphate  (intracellular)
   Genes: glpX or fbp or pfkA or MetaCyc_GJ85_107_MONOMER or MetaCyc_GJ85_518_MONOMER

27. alpha-D-Glucose 6-phosphate ketol-isomerase, EC 5.3.1.9
   beta-D-fructofuranose 6-phosphate(2-) <=> alpha-D-glucose 6-phosphate(2-)  (intracellular)
   Genes: pgi or MetaCyc_GJ85_389_MONOMER

28. Protein-N(pai)-phosphohistidine:sugar N(pai)-phosphotransferase, EC 2.7.1.69
   2 H(+) + alpha-D-glucose 6-phosphate(2-) + Protein histidine <=> D-glucopyranose + Protein N(pi)-phospho-L-histidine  (intracellular)
   Genes: DD1591_RS06435 or ptsG or crr

29. Protein-N(pai)-phosphohistidine:sugar N(pai)-phosphotransferase, EC 2.7.1.69
   2 H(+) + arbutin 6-phosphate + Protein histidine <=> hydroquinone O-beta-D-glucopyranoside + Protein N(pi)-phospho-L-histidine  (intracellular)
   Genes: crr

30. Protein-N(pai)-phosphohistidine:sugar N(pai)-phosphotransferase, EC 2.7.1.69
   2 H(+) + salicin-6-phosphate + Protein histidine <=> salicin + Protein N(pi)-phospho-L-histidine  (intracellular)
   Genes: crr

31. alpha-D-Glucose 1-phosphate 1,6-phosphomutase, EC 5.4.2.10, 5.4.2.2, 5.4.2.5, 5.4.2.6, 5.4.2.8
   alpha-D-glucose 6-phosphate(2-) <=> alpha-D-glucose 1-phosphate(2-)  (intracellular)
   Genes: pgm or MetaCyc_GJ85_2994_MONOMER

32. alpha-D-Glucose 6-phosphate ketol-isomerase, EC 5.1.3.15, 5.3.1.9
   alpha-D-glucose 6-phosphate(2-) <=> beta-D-glucose 6-phosphate(2-)  (intracellular)
   Genes: pgi or DD1591_RS11040

33. D-glucose-6-phosphate aldose-ketose-isomerase, EC 5.3.1.9
   beta-D-fructofuranose 6-phosphate(2-) <=> beta-D-glucose 6-phosphate(2-)  (intracellular)
   Genes: pgi or MetaCyc_GJ85_389_MONOMER

34. ATP:beta-D-glucose 6-phosphotransferase, EC 2.7.1.1, 2.7.1.2
   H(+) + beta-D-glucose 6-phosphate(2-) + ADP <=> beta-D-glucose + ATP  (intracellular)
   Genes: glk or MetaCyc_GJ85_24_MONOMER

35. D-glucose 1-epimerase, EC 5.1.3.3
   beta-D-glucose <=> alpha-D-glucose  (intracellular)
   Genes: galM

36. ATP:alpha-D-glucose 6-phosphotransferase, EC 2.7.1.1, 2.7.1.2
   H(+) + alpha-D-glucose 6-phosphate(2-) + ADP <=> ATP + alpha-D-glucose  (intracellular)
   Genes: glk

37. alpha-D-Glucose 6-phosphate phosphohydrolase, EC 3.1.3.9
   H2O + alpha-D-glucose 6-phosphate(2-) <=> phosphate + alpha-D-glucose  (intracellular)
   Genes: glk

38. Polyphosphate:D-glucose 6-phosphotransferase, EC 2.7.1.63
   an oligophosphate + alpha-D-glucose <=> an oligophosphate + alpha-D-glucose 6-phosphate(2-)  (intracellular)
   Genes: glk

39. Polyphosphate:D-glucose 6-phosphotransferase, EC 2.7.1.63
   beta-D-glucose + an oligophosphate <=> an oligophosphate + beta-D-glucose 6-phosphate(2-)  (intracellular)
   Genes: glk

40. Arbutin 6-phosphate glucohydrolase, EC 3.2.1.86
   H2O + arbutin 6-phosphate <=> hydroquinone + beta-D-glucose 6-phosphate(2-)  (intracellular)
   Genes: DD1591_RS03670 or DD1591_RS03720 or DD1591_RS03725 or DD1591_RS08540 or DD1591_RS18525

41. Salicin 6-phosphate glucohydrolase, EC 3.2.1.86
   H2O + salicin-6-phosphate <=> salicyl alcohol + beta-D-glucose 6-phosphate(2-)  (intracellular)
   Genes: DD1591_RS03670 or DD1591_RS03720 or DD1591_RS03725 or DD1591_RS08540 or DD1591_RS18525

42. ADP:D-glucose 6-phosphotransferase, EC 2.7.1.147
   H(+) + AMP + beta-D-glucose 6-phosphate(2-) <=> beta-D-glucose + ADP  (intracellular)
   Genes: glk

43. ADP:D-glucose 6-phosphotransferase, EC 2.7.1.147
   H(+) + AMP + alpha-D-glucose 6-phosphate(2-) <=> ADP + alpha-D-glucose  (intracellular)
   Genes: glk

44. ADP:D-fructose-6-phosphate 1-phosphotransferase, EC 2.7.1.146
   H(+) + AMP + D-fructofuranose 1,6-bisphosphate(4-) <=> ADP + beta-D-fructofuranose 6-phosphate(2-)  (intracellular)
   Genes: glpX or fbp or pfkA

45. 3-phospho-D-glycerate 1,2-phosphomutase, EC 5.4.2.1, 5.4.2.4
   H(+) + 2,3-bisphosphonato-D-glycerate(5-) <=> 3-phosphonato-D-glyceroyl phosphate(4-)  (intracellular)
   Genes: MetaCyc_GJ85_2954_MONOMER

46. ATP:3-phospho-D-glycerate 1-phosphotransferase, EC 2.7.2.3
   3-phosphonato-D-glyceroyl phosphate(4-) + ADP <=> 3-phospho-D-glycerate + ATP  (intracellular)
   Genes: pgk or MetaCyc_GJ85_532_MONOMER

Genes: fbaA, MetaCyc_GJ85_533_MONOMER, yiaY, adhE, DD1591_RS11990, MetaCyc_GJ85_2250_MONOMER, aceE, ilvG, ilvM, ilvN, ilvB, ilvI, alsS, aceF, lpdA, MetaCyc_GJ85_653_MONOMER, pykF, pyk, ndk, ppsA, MetaCyc_GJ85_1753_MONOMER, MetaCyc_GJ85_2300_MONOMER, eno, MetaCyc_GJ85_837_MONOMER, gpmB, gpmA, MetaCyc_GJ85_547_MONOMER, gapA, MetaCyc_GJ85_2269_MONOMER, tpiA, MetaCyc_GJ85_103_MONOMER, pfkA, glpX, fbp, MetaCyc_GJ85_4114_MONOMER, MetaCyc_GJ85_107_MONOMER, MetaCyc_GJ85_518_MONOMER, DD1591_RS06435, ptsG, crr, pgi, MetaCyc_GJ85_389_MONOMER, pgm, MetaCyc_GJ85_2994_MONOMER, glk, MetaCyc_GJ85_24_MONOMER, DD1591_RS11040, galM, odhB, sucA, pgk, MetaCyc_GJ85_532_MONOMER, DD1591_RS03670, DD1591_RS03720, DD1591_RS03725, DD1591_RS08540, DD1591_RS18525, pckA, ppc, MetaCyc_GJ85_257_MONOMER, acs, MetaCyc_GJ85_3447_MONOMER, pflB, nifJ, MetaCyc_GJ85_3427_MONOMER, MetaCyc_GJ85_2954_MONOMER, MetaCyc_GJ85_1683_MONOMER, MetaCyc_GJ85_990_MONOMER, MetaCyc_GJ85_1396_MONOMER, MetaCyc_GJ85_3575_MONOMER